Pathway: Nitrogen metabolism - Spirillospora sp. NBC_01491
KEGG pathway spiq00910
Organism: Spirillospora sp. NBC_01491 (Prokaryotes > Bacteria > Actinomycetota > Spirillospora)
Derived from the reference map by orthology, which does not show that the pathway is active here.
Class: Metabolism > Energy metabolism

[Reactions]
- Carbamoyl phosphate => Carbamate. ATP + Carbamate <=> ADP + Carbamoyl phosphate (R01395, EC 2.7.2.2). Catalysed by carbamate kinase: arcC (OHA34_01490), OHA34_36160.
- Ammonia => L-Glutamine. ATP + L-Glutamate + Ammonia <=> ADP + Orthophosphate + L-Glutamine (R00253, EC 6.3.1.2). Catalysed by glutamine synthetase: OHA34_05040, OHA34_08705, OHA34_12075, OHA34_35150, glnA (OHA34_35240).
- L-Glutamate <=> Ammonia. L-Glutamate + NAD+ + H2O <=> 2-Oxoglutarate + Ammonia + NADH + H+ (R00243, EC 1.4.1.2, 1.4.1.3). Catalysed by glutamate dehydrogenase (NAD(P)+): OHA34_10655; glutamate dehydrogenase: OHA34_18210.
- L-Glutamate <=> Ammonia. L-Glutamate + NADP+ + H2O <=> 2-Oxoglutarate + Ammonia + NADPH + H+ (R00248, EC 1.4.1.13, 1.4.1.3, 1.4.1.4). Catalysed by glutamate dehydrogenase (NAD(P)+): OHA34_10655; glutamate dehydrogenase (NADP+): gdhA (OHA34_14980); glutamate synthase (NADPH) large chain: gltB (OHA34_36660); glutamate synthase (NADPH) small chain: OHA34_36665.
- L-Glutamine => L-Glutamate. 2 L-Glutamate + NADP+ <=> L-Glutamine + 2-Oxoglutarate + NADPH + H+ (R00114, EC 1.4.1.13). Catalysed by glutamate synthase (NADPH) large chain: gltB; glutamate synthase (NADPH) small chain: OHA34_36665.
- CO2 => HCO3-. HCO3- + H+ <=> CO2 + H2O (R10092, EC 4.2.1.1). Catalysed by carbonic anhydrase: OHA34_11960.
- 2-Nitropropane => Nitrite. Ethylnitronate + Oxygen + Reduced FMN <=> Acetaldehyde + Nitrite + FMN + H2O (R00025, EC 1.13.12.16). Catalysed by nitronate monooxygenase: OHA34_22255.
